Glycerophospholipid metabolism in Neorickettsia helminthoeca str Oregon
Subsystem of EMBL GEMs Neorickettsia helminthoeca str Oregon, a genome-scale metabolic model of Neorickettsia helminthoeca str Oregon. It holds 45 reactions and 7 genes.
The model file names no subsystems; reactions are grouped by the subsystem or pathway that their identifiers have in BiGG, VMH, KEGG or MetaCyc, so a group may be only a fragment of its pathway.

1. 2-acyl-glycerophospho-ethanolamine acyltransferase (n-C12:0)
   2-Acyl-sn-glycero-3-phosphoethanolamine (n-C12:0) + ATP + Dodecanoate (n-C12:0) -> AMP + Phosphatidylethanolamine (didodecanoyl, n-C12:0) + Diphosphate  (cytosol)

2. 2-acyl-glycerophospho-ethanolamine acyltransferase (n-C14:0)
   2-Acyl-sn-glycero-3-phosphoethanolamine (n-C14:0) + ATP + Tetradecanoate (n-C14:0) -> AMP + Phosphatidylethanolamine (ditetradecanoyl, n-C14:0) + Diphosphate  (cytosol)

3. 2-acyl-glycerophospho-ethanolamine acyltransferase (n-C18:1)
   2-Acyl-sn-glycero-3-phosphoethanolamine (n-C18:1) + ATP + Octadecenoate (n-C18:1) -> AMP + Phosphatidylethanolamine (dioctadec-11-enoyl, n-C18:1) + Diphosphate  (cytosol)

4. Acyl-(acyl carrier protein):phosphate acyltransferase (C16:0)
   H+ + Palmitoyl-ACP (n-C16:0ACP) + Phosphate -> Acyl carrier protein + Hexadecanoyl-phosphate (n-C16:0)  (cytosol)

5. Acyl-phosphate:glycerol-3-phosphate acyltransferase (C16:0)
   Glycerol 3-phosphate + Hexadecanoyl-phosphate (n-C16:0) -> 1-hexadecanoyl-sn-glycerol 3-phosphate + H+ + Phosphate  (cytosol)
   Genes: WP_038559902.1

6. 1-hexadecanoyl-sn-glycerol 3-phosphate O-acyltransferase (n-C16:0), EC 2.3.1.51
   1-hexadecanoyl-sn-glycerol 3-phosphate + Palmitoyl-ACP (n-C16:0ACP) -> Acyl carrier protein + 1,2-dihexadecanoyl-sn-glycerol 3-phosphate  (cytosol)
   Genes: WP_051579552.1

7. CDP-diacylglycerol synthetase (n-C16:0), EC 2.7.7.41
   CTP + H+ + 1,2-dihexadecanoyl-sn-glycerol 3-phosphate -> CDP-1,2-dihexadecanoylglycerol + Diphosphate  (cytosol)

8. Phosphatidylglycerol synthase (n-C16:0), EC 2.7.8.5
   CDP-1,2-dihexadecanoylglycerol + Glycerol 3-phosphate -> CMP + H+ + Phosphatidylglycerophosphate (dihexadecanoyl, n-C16:0)  (cytosol)
   Genes: WP_038558655.1

9. Phosphatidylglycerol phosphate phosphatase (n-C16:0), EC 3.1.3.27
   H2O + Phosphatidylglycerophosphate (dihexadecanoyl, n-C16:0) -> Phosphatidylglycerol (dihexadecanoyl, n-C16:0) + Phosphate  (cytosol)
   Genes: WP_038559108.1

10. Phosphatidylserine syntase (n-C16:0), EC 2.7.8.8
   CDP-1,2-dihexadecanoylglycerol + L-Serine -> CMP + H+ + Phosphatidylserine (dihexadecanoyl, n-C16:0)  (cytosol)
   Genes: WP_038559007.1

11. Phosphatidylserine decarboxylase (n-C16:0), EC 4.1.1.65
   H+ + Phosphatidylserine (dihexadecanoyl, n-C16:0) -> CO2 + Phosphatidylethanolamine (dihexadecanoyl, n-C16:0)  (cytosol)
   Genes: WP_038559010.1

12. Acyl-(acyl carrier protein):phosphate acyltransferase (C18:0)
   H+ + Octadecanoyl-ACP (n-C18:0ACP) + Phosphate -> Acyl carrier protein + Octadecanoyl-phosphate (n-C18:0)  (cytosol)

13. Acyl-phosphate:glycerol-3-phosphate acyltransferase (C18:0)
   Glycerol 3-phosphate + Octadecanoyl-phosphate (n-C18:0) -> 1-octadecanoyl-sn-glycerol 3-phosphate + H+ + Phosphate  (cytosol)
   Genes: WP_038559902.1

14. 1-octadecanoyl-sn-glycerol 3-phosphate O-acyltransferase (n-C18:0), EC 2.3.1.51
   1-octadecanoyl-sn-glycerol 3-phosphate + Octadecanoyl-ACP (n-C18:0ACP) -> Acyl carrier protein + 1,2-dioctadecanoyl-sn-glycerol 3-phosphate  (cytosol)

15. CDP-diacylglycerol synthetase (n-C18:0), EC 2.7.7.41
   CTP + H+ + 1,2-dioctadecanoyl-sn-glycerol 3-phosphate -> CDP-1,2-dioctadecanoylglycerol + Diphosphate  (cytosol)

16. Phosphatidylglycerol synthase (n-C18:0), EC 2.7.8.5
   CDP-1,2-dioctadecanoylglycerol + Glycerol 3-phosphate -> CMP + H+ + Phosphatidylglycerophosphate (dioctadecanoyl, n-C18:0)  (cytosol)
   Genes: WP_038558655.1

17. Phosphatidylglycerol phosphate phosphatase (n-C18:0), EC 3.1.3.27
   H2O + Phosphatidylglycerophosphate (dioctadecanoyl, n-C18:0) -> Phosphatidylglycerol (dioctadecanoyl, n-C18:0) + Phosphate  (cytosol)
   Genes: WP_038559108.1

18. Phosphatidylserine syntase (n-C18:0), EC 2.7.8.8
   CDP-1,2-dioctadecanoylglycerol + L-Serine -> CMP + H+ + Phosphatidylserine (dioctadecanoyl, n-C18:0)  (cytosol)
   Genes: WP_038559007.1

19. Phosphatidylserine decarboxylase (n-C18:0), EC 4.1.1.65
   H+ + Phosphatidylserine (dioctadecanoyl, n-C18:0) -> CO2 + Phosphatidylethanolamine (dioctadecanoyl, n-C18:0)  (cytosol)
   Genes: WP_038559010.1

20. Acyl-(acyl carrier protein):phosphate acyltransferase (C18:1)
   H+ + Cis-octadec-11-enoyl-[acyl-carrier protein] (n-C18:1) + Phosphate -> Acyl carrier protein + Octadecanoyl-phosphate (n-C18:1)  (cytosol)

21. Acyl-phosphate:glycerol-3-phosphate acyltransferase (C18:1)
   Glycerol 3-phosphate + Octadecanoyl-phosphate (n-C18:1) -> 1-octadec-11-enoyl-sn-glycerol 3-phosphate + H+ + Phosphate  (cytosol)
   Genes: WP_038559902.1

22. 1-octadec-7-enoyl-sn-glycerol 3-phosphate O-acyltransferase (n-C18:1), EC 2.3.1.51
   1-octadec-11-enoyl-sn-glycerol 3-phosphate + Cis-octadec-11-enoyl-[acyl-carrier protein] (n-C18:1) -> Acyl carrier protein + 1,2-dioctadec-11-enoyl-sn-glycerol 3-phosphate  (cytosol)

23. CDP-diacylglycerol synthetase (n-C18:1), EC 2.7.7.41
   CTP + H+ + 1,2-dioctadec-11-enoyl-sn-glycerol 3-phosphate -> CDP-1,2-dioctadec-11-enoylglycerol + Diphosphate  (cytosol)

24. Phosphatidylglycerol synthase (n-C18:1), EC 2.7.8.5
   CDP-1,2-dioctadec-11-enoylglycerol + Glycerol 3-phosphate -> CMP + H+ + Phosphatidylglycerophosphate (dioctadec-11-enoyl, n-C18:1)  (cytosol)
   Genes: WP_038558655.1

25. Phosphatidylglycerol phosphate phosphatase (n-C18:1), EC 3.1.3.27
   H2O + Phosphatidylglycerophosphate (dioctadec-11-enoyl, n-C18:1) -> Phosphatidylglycerol (dioctadec-11-enoyl, n-C18:1) + Phosphate  (cytosol)
   Genes: WP_038559108.1

26. Diacylglycerol kinase (n-C18:0)
   1,2-Diacyl-sn-glycerol (dioctadecanoyl, n-C18:0) + ATP -> ADP + H+ + 1,2-dioctadecanoyl-sn-glycerol 3-phosphate  (cytosol)

27. Glycerol-3-phosphate dehydrogenase (NAD), EC 1.1.1.94
   Glycerol 3-phosphate + NAD+ <-> Dihydroxyacetone phosphate + H+ + NADH  (cytosol)
   Genes: WP_038558977.1

28. Phosphatidylglycerol phosphate phosphatase (periplasm, n-C16:0), EC 3.1.3.27
   H2O + Phosphatidylglycerophosphate (dihexadecanoyl, n-C16:0) -> Phosphatidylglycerol (dihexadecanoyl, n-C16:0) + Phosphate  (periplasm)
   Genes: WP_038559108.1

29. Phospholipase A2 (phosphatidylglycerol, n-C16:0) (periplasm)
   H2O + Phosphatidylglycerol (dihexadecanoyl, n-C16:0) -> 1-Acyl-sn-glycero-3-phosphoglycerol (n-C16:0) + H+ + Hexadecanoate (n-C16:0)  (periplasm)

30. Lysophospholipase L1 (2-acylglycerophosphoglycerol, n-C16:0) (periplasm)
   1-Acyl-sn-glycero-3-phosphoglycerol (n-C16:0) + H2O -> Glycerophosphoglycerol + H+ + Hexadecanoate (n-C16:0)  (periplasm)

31. Phosphatidylglycerol phosphate phosphatase (periplasm, n-C18:0), EC 3.1.3.27
   H2O + Phosphatidylglycerophosphate (dioctadecanoyl, n-C18:0) -> Phosphatidylglycerol (dioctadecanoyl, n-C18:0) + Phosphate  (periplasm)
   Genes: WP_038559108.1

32. Cardiolipin synthase (periplasmic, n-C18:0)
   2 Phosphatidylglycerol (dioctadecanoyl, n-C18:0) <-> Cardiolipin (tetraoctadecanoyl, n-C18:0) + Glycerol  (periplasm)

33. Cardiolipin hydrolase (periplasm, n-C18:0)
   Cardiolipin (tetraoctadecanoyl, n-C18:0) + H2O -> H+ + 1,2-dioctadecanoyl-sn-glycerol 3-phosphate + Phosphatidylglycerol (dioctadecanoyl, n-C18:0)  (periplasm)

34. Phosphatidate phosphatase (periplasmic, n-C18:0)
   H2O + 1,2-dioctadecanoyl-sn-glycerol 3-phosphate -> 1,2-Diacyl-sn-glycerol (dioctadecanoyl, n-C18:0) + Phosphate  (periplasm)

35. Phosphatidylglycerol phosphate phosphatase (periplasm, n-C18:1), EC 3.1.3.27
   H2O + Phosphatidylglycerophosphate (dioctadec-11-enoyl, n-C18:1) -> Phosphatidylglycerol (dioctadec-11-enoyl, n-C18:1) + Phosphate  (periplasm)
   Genes: WP_038559108.1

36. Phospholipase A2 (phosphatidylglycerol, n-C18:1) (periplasm)
   H2O + Phosphatidylglycerol (dioctadec-11-enoyl, n-C18:1) -> 1-Acyl-sn-glycero-3-phosphoglycerol (n-C18:1) + H+ + Octadecenoate (n-C18:1)  (periplasm)

37. Lysophospholipase L1 (2-acylglycerophosphoglycerol, n-C18:1) (periplasm)
   1-Acyl-sn-glycero-3-phosphoglycerol (n-C18:1) + H2O -> Glycerophosphoglycerol + H+ + Octadecenoate (n-C18:1)  (periplasm)

38. Phospholipase A1 (phosphatidylethanolamine, n-C12:0) (periplasm)
   H2O + Phosphatidylethanolamine (didodecanoyl, n-C12:0) -> 2-Acyl-sn-glycero-3-phosphoethanolamine (n-C12:0) + Dodecanoate (n-C12:0) + H+  (periplasm)

39. Phospholipase A1 (phosphatidylethanolamine, n-C14:0) (periplasm)
   H2O + Phosphatidylethanolamine (ditetradecanoyl, n-C14:0) -> 2-Acyl-sn-glycero-3-phosphoethanolamine (n-C14:0) + H+ + Tetradecanoate (n-C14:0)  (periplasm)

40. Phospholipase A1 (phosphatidylethanolamine, n-C18:1) (periplasm)
   H2O + Phosphatidylethanolamine (dioctadec-11-enoyl, n-C18:1) -> 2-Acyl-sn-glycero-3-phosphoethanolamine (n-C18:1) + H+ + Octadecenoate (n-C18:1)  (periplasm)

41. Phospholipase A2 (phosphatidylethanolamine, n-C16:0) (periplasm)
   H2O + Phosphatidylethanolamine (dihexadecanoyl, n-C16:0) -> 1-Acyl-sn-glycero-3-phosphoethanolamine (n-C16:0) + H+ + Hexadecanoate (n-C16:0)  (periplasm)

42. Lysophospholipase L1 (2-acylglycerophosphoethanolamine, n-C16:0) (periplasm)
   1-Acyl-sn-glycero-3-phosphoethanolamine (n-C16:0) + H2O -> Sn-Glycero-3-phosphoethanolamine + H+ + Hexadecanoate (n-C16:0)  (periplasm)

43. Phospholipase A2 (phosphatidylethanolamine, n-C18:0) (periplasm)
   H2O + Phosphatidylethanolamine (dioctadecanoyl, n-C18:0) -> 1-Acyl-sn-glycero-3-phosphoethanolamine (n-C18:0) + H+ + Octadecanoate (n-C18:0)  (periplasm)

44. Lysophospholipase L1 (2-acylglycerophosphoethanolamine, n-C18:0) (periplasm)
   1-Acyl-sn-glycero-3-phosphoethanolamine (n-C18:0) + H2O -> Sn-Glycero-3-phosphoethanolamine + H+ + Octadecanoate (n-C18:0)  (periplasm)

45. Sulfite reductase
   5 H+ + 3 NADH + Sulfite -> 3 H2O + Hydrogen sulfide + 3 NAD+  (cytosol)

Genes: WP_051579552.1, WP_038559902.1, WP_038558977.1, WP_038559108.1, WP_038558655.1, WP_038559010.1, WP_038559007.1